MapMan bin: Chromatin organisation > post-translational histone modification > histone acetylation > NuA4 histone acetyltransferase complex > Piccolo module > acetyltransferase component HAM
Species: Brassica napus
Database: MapMan bin assignment (PLAZA 5.0)
Identifier: 12.3.1.1.1.3
Parent bin: Chromatin organisation > post-translational histone modification > histone acetylation > NuA4 histone acetyltransferase complex > Piccolo module

Genes assigned to this bin (4):
- A09p08740
- A10p27700
- C09p09880
- C09p67790
